Organism: Homo sapiens

Components:
1. CNOT1 (CCR4-NOT transcription complex subunit 1, UniProt A5YKK6)
2. WASHC1 (WASH complex subunit 1, UniProt A8K0Z3)
3. DCTN6 (Dynactin subunit 6, UniProt O00399)
4. CNOT3 (CCR4-NOT transcription complex subunit 3, UniProt O75175)
5. DCTN3 (Dynactin subunit 3, UniProt O75935)
6. ACTR1B (Beta-centractin, UniProt P42025)
7. CAPZA2 (F-actin-capping protein subunit alpha-2, UniProt P47755)
8. CAPZB (F-actin-capping protein subunit beta, UniProt P47756)
9. MTPN (Myotrophin, UniProt P58546)
10. CAP1 (Adenylyl cyclase-associated protein 1, UniProt Q01518)
11. TWF1 (Twinfilin-1, UniProt Q12792)
12. DCTN2 (Dynactin subunit 2, UniProt Q13561)
13. CARMIL1 (F-actin-uncapping protein LRRC16A, UniProt Q5VZK9)
14. CRACD (Capping protein-inhibiting regulator of actin dynamics, UniProt Q6ZU35)
15. CNOT9 (CCR4-NOT transcription complex subunit 9, UniProt Q92600)
16. CNOT6L (CCR4-NOT transcription complex subunit 6-like, UniProt Q96LI5)
17. CNOT12 (CCR4-NOT transcription complex subunit 12, UniProt Q9C0C2)
18. PDGFD (Platelet-derived growth factor D, UniProt Q9GZP0)
19. GGNBP2 (Gametogenetin-binding protein 2, UniProt Q9H3C7)
20. CNOT10 (CCR4-NOT transcription complex subunit 10, UniProt Q9H9A5)
21. CNOT2 (CCR4-NOT transcription complex subunit 2, UniProt Q9NZN8)
22. CNOT11 (CCR4-NOT transcription complex subunit 11, UniProt Q9UKZ1)
23. SH3BP1 (SH3 domain-binding protein 1, UniProt Q9Y3L3)
24. CD2AP (CD2-associated protein, UniProt Q9Y5K6)

Evidence: machine learning method evidence used in automatic assertion (ECO:0008004)

Complex: Predicted complex ACTR1B-CAP1-CAPZA2-CAPZB and others
Complex Portal accession: CPX-26133